Thiamine diphosphate biosynthesis in Alkalihalophilus marmarensis DSM 21297

Class: Cofactor biosynthesis. Proteins placed by automatic annotation (unreviewed entries).

Sub-pathway: 4-methyl-5-(2-phosphoethyl)-thiazole from 5-(2-hydroxyethyl)-4-methylthiazole
Step 1 of 1: hydroxyethylthiazole kinase (EC 2.7.1.50). Genes: thiM (A33I_16860, U6SKQ5)
  5-(2-hydroxyethyl)-4-methylthiazole + ATP = 4-methyl-5-(2-phosphooxyethyl)-thiazole + ADP + H(+) [RHEA:24212]

Sub-pathway: thiamine phosphate from 4-amino-2-methyl-5-diphosphomethylpyrimidine and 4-methyl-5-(2-phosphoethyl)-thiazole
Step 1 of 1: thiamine phosphate synthase (EC 2.5.1.3). Genes: thiE (A33I_05645, U6SVD4)
  4-methyl-5-(2-phosphooxyethyl)-thiazole + 4-amino-2-methyl-5-(diphosphooxymethyl)pyrimidine + H(+) = thiamine phosphate + diphosphate [RHEA:22328]
  2-(2-carboxy-4-methylthiazol-5-yl)ethyl phosphate + 4-amino-2-methyl-5-(diphosphooxymethyl)pyrimidine + 2 H(+) = thiamine phosphate + CO2 + diphosphate [RHEA:47848]
  2-[(2R,5Z)-2-carboxy-4-methylthiazol-5(2H)-ylidene]ethyl phosphate + 4-amino-2-methyl-5-(diphosphooxymethyl)pyrimidine + 2 H(+) = thiamine phosphate + CO2 + diphosphate [RHEA:47844]

Sub-pathway: thiamine diphosphate from thiamine phosphate
Step 1 of 1: thiamine-phosphate kinase (EC 2.7.4.16). Genes: thiL (A33I_00885, U6SJY1)
  thiamine phosphate + ATP = thiamine diphosphate + ADP [RHEA:15913]

Not placed at a step:
Member: glycine oxidase (EC 1.4.3.19). Genes: A33I_05660 (U6STA1)
  glycine + O2 + H2O = glyoxylate + H2O2 + NH4(+) [RHEA:11532]
Member: tRNA uracil 4-sulfurtransferase (EC 2.8.1.4). Genes: thiI (A33I_16170, U6SNX1)
  [ThiI sulfur-carrier protein]-S-sulfanyl-L-cysteine + a uridine in tRNA + 2 reduced [2Fe-2S]-[ferredoxin] + ATP + H(+) = [ThiI sulfur-carrier protein]-L-cysteine + a 4-thiouridine in tRNA + 2 oxidized [2Fe-2S]-[ferredoxin] + AMP + diphosphate [RHEA:24176]
  [ThiS sulfur-carrier protein]-C-terminal Gly-Gly-AMP + S-sulfanyl-L-cysteinyl-[cysteine desulfurase] + AH2 = [ThiS sulfur-carrier protein]-C-terminal-Gly-aminoethanethioate + L-cysteinyl-[cysteine desulfurase] + A + AMP + 2 H(+) [RHEA:43340]
Member: phosphomethylpyrimidine synthase (EC 4.1.99.17). Genes: thiC (A33I_19700, U6SIU6)
  5-amino-1-(5-phospho-beta-D-ribosyl)imidazole + S-adenosyl-L-methionine = 4-amino-2-methyl-5-(phosphooxymethyl)pyrimidine + CO + 5'-deoxyadenosine + formate + L-methionine + 3 H(+) [RHEA:24840]
Member: thiazole synthase (EC 2.8.1.10). Genes: thiG (A33I_05655, U6SU09)
  [ThiS sulfur-carrier protein]-C-terminal-Gly-aminoethanethioate + 2-iminoacetate + 1-deoxy-D-xylulose 5-phosphate = [ThiS sulfur-carrier protein]-C-terminal Gly-Gly + 2-[(2R,5Z)-2-carboxy-4-methylthiazol-5(2H)-ylidene]ethyl phosphate + 2 H2O + H(+) [RHEA:26297]
Member: aminopyrimidine aminohydrolase (EC 3.5.99.2). Genes: A33I_04780 (U6SUR8)
  4-amino-5-aminomethyl-2-methylpyrimidine + H2O = 4-amino-5-hydroxymethyl-2-methylpyrimidine + NH4(+) [RHEA:31799]
  thiamine + H2O = 5-(2-hydroxyethyl)-4-methylthiazole + 4-amino-5-hydroxymethyl-2-methylpyrimidine + H(+) [RHEA:17509]
